Pantothenate and CoA biosynthesis - Thermaerobacter sp. FW80
KEGG pathway thef00770
Organism: Thermaerobacter sp. FW80 (Prokaryotes > Bacteria > Clostridia > Thermaerobacter)
Derived from the reference map by orthology, which does not show that the pathway is active here.
Class: Metabolism > Metabolism of cofactors and vitamins

Pantothenate biosynthesis, valine/L-aspartate => pantothenate (module M00119, partly present)
1) L-Valine <=> 3-Methyl-2-oxobutanoic acid. Reaction R01214. No gene is listed for this step.
2) 3-Methyl-2-oxobutanoic acid => 2-Dehydropantoate. 5,10-Methylenetetrahydrofolate + 3-Methyl-2-oxobutanoic acid + H2O <=> Tetrahydrofolate + 2-Dehydropantoate (R01226, EC 2.1.2.11). Catalysed by 3-methyl-2-oxobutanoate hydroxymethyltransferase: panB (E1B22_05485).
3) 2-Dehydropantoate <=> (R)-Pantoate. (R)-Pantoate + NADP+ <=> 2-Dehydropantoate + NADPH + H+ (R02472, EC 1.1.1.169). Catalysed by 2-dehydropantoate 2-reductase: E1B22_09200, E1B22_10350.
4) New starting compound: L-Aspartate => beta-Alanine. L-Aspartate <=> beta-Alanine + CO2 (R00489, EC 4.1.1.11). Catalysed by aspartate 1-decarboxylase: E1B22_07375.
5) (R)-Pantoate + beta-Alanine => Pantothenate. ATP + (R)-Pantoate + beta-Alanine <=> AMP + Diphosphate + Pantothenate (R02473, EC 6.3.2.1). Catalysed by pantoate--beta-alanine ligase: E1B22_05490.

Further reactions
D-4'-Phosphopantothenate => (R)-4'-Phosphopantothenoyl-L-cysteine. CTP + D-4'-Phosphopantothenate + L-Cysteine <=> CMP + Diphosphate + (R)-4'-Phosphopantothenoyl-L-cysteine (R04231, EC 6.3.2.5). Catalysed by phosphopantothenoylcysteine decarboxylase / phosphopantothenate---cysteine ligase: coaBC (E1B22_08255).
(R)-4'-Phosphopantothenoyl-L-cysteine => Pantetheine 4'-phosphate. (R)-4'-Phosphopantothenoyl-L-cysteine <=> Pantetheine 4'-phosphate + CO2 (R03269, EC 4.1.1.36). Catalysed by phosphopantothenoylcysteine decarboxylase / phosphopantothenate---cysteine ligase: coaBC.
Pantetheine 4'-phosphate <=> Dephospho-CoA. ATP + Pantetheine 4'-phosphate <=> Diphosphate + Dephospho-CoA (R03035, EC 2.7.7.3). Catalysed by pantetheine-phosphate adenylyltransferase: coaD (E1B22_08355).
Dephospho-CoA => CoA. ATP + Dephospho-CoA <=> ADP + CoA (R00130, EC 2.7.1.24). Catalysed by dephospho-CoA kinase: E1B22_05795.
3-Aminopropanal => beta-Alanine. 3-Aminopropanal + NAD+ + H2O <=> beta-Alanine + NADH + H+ (R00904, EC 1.2.1.3). Catalysed by aldehyde dehydrogenase (NAD+): E1B22_11150.
Pantetheine 4'-phosphate <=> Dephospho-CoA. Dephospho-CoA + H2O <=> Pantetheine 4'-phosphate + AMP (R03036, EC 3.6.1.9). Catalysed by nucleoside triphosphate diphosphatase: mazG (E1B22_04030).
CoA + Apo-[acyl-carrier protein] => Acyl-carrier protein + Adenosine 3',5'-bisphosphate. CoA + Apo-[acyl-carrier protein] <=> Adenosine 3',5'-bisphosphate + Acyl-carrier protein (R01625, EC 2.7.8.7). Catalysed by holo-[acyl-carrier protein] synthase: E1B22_04900.
Pyruvate => (S)-2-Acetolactate. (S)-2-Acetolactate + CO2 <=> 2 Pyruvate (R00226, EC 2.2.1.6). Catalysed by acetolactate synthase I/II/III large subunit: ilvB (E1B22_00445); acetolactate synthase I/III small subunit: ilvN (E1B22_00410).
(R)-2,3-Dihydroxy-3-methylbutanoate => 3-Methyl-2-oxobutanoic acid. (R)-2,3-Dihydroxy-3-methylbutanoate <=> 3-Methyl-2-oxobutanoic acid + H2O (R04441, EC 4.2.1.9). Catalysed by dihydroxy-acid dehydratase: ilvD (E1B22_00440).
3-Ureidopropionate => beta-Alanine. 3-Ureidopropionate + H2O <=> beta-Alanine + CO2 + Ammonia (R00905, EC 3.5.1.6). Catalysed by beta-ureidopropionase / N-carbamoyl-L-amino-acid hydrolase: E1B22_00490.
